Pathway: Selenocompound metabolism - Marixanthomonas sp. SCSIO 43207
KEGG pathway marx00450
Organism: Marixanthomonas sp. SCSIO 43207 (Prokaryotes > Bacteria > Bacteroidota > Marixanthomonas)
The steps and any description are KEGG's general ones. This genome's genes are matched to them by orthology.
Class: Metabolism > Metabolism of other amino acids

[Reactions]
L-Selenocysteine => L-Alanine + Hydrogen selenide. L-Selenocysteine + Reduced acceptor <=> Hydrogen selenide + L-Alanine + Acceptor (R03599, EC 4.4.1.16). Catalysed by cysteine desulfurase / selenocysteine lyase: INR76_03295.
Selenate => Adenylyl selenate. ATP + Selenate <=> Diphosphate + Adenylyl selenate (R04929, EC 2.7.7.4). Catalysed by sulfate adenylyltransferase subunit 1: INR76_09840; sulfate adenylyltransferase subunit 2: cysD (INR76_09835).
L-Selenocystathionine => Selenohomocysteine. L-Selenocystathionine + H2O <=> Selenohomocysteine + Ammonia + Pyruvate (R04941, EC 4.4.1.13). Catalysed by cysteine-S-conjugate beta-lyase: INR76_03415, INR76_08675.
L-Selenomethionine => Methaneselenol. L-Selenomethionine + H2O <=> Methaneselenol + Ammonia + 2-Oxobutanoate (R04770, EC 4.4.1.11). Catalysed by methionine-gamma-lyase: INR76_10050.
L-Selenomethionine => Selenomethionyl-tRNA(Met). ATP + L-Selenomethionine + tRNA(Met) <=> AMP + Diphosphate + Selenomethionyl-tRNA(Met) (R04773, EC 6.1.1.10). Catalysed by methionyl-tRNA synthetase: metG (INR76_04830).
Selenite => Hydrogen selenide. Hydrogen selenide + 3 NADP+ + 3 H2O <=> Selenite + 3 NADPH + 5 H+ (R03596, EC 1.8.1.9). Catalysed by thioredoxin reductase (NADPH): INR76_05260, trxB (INR76_09130).
Methylselenic acid => Methaneselenol. 2 NADPH + 2 H+ + Methylselenic acid <=> 2 NADP+ + 2 H2O + Methaneselenol (R09372, EC 1.8.1.9). Catalysed by thioredoxin reductase (NADPH): INR76_05260, trxB.
